Sphingomonas qomolangmaensis S5-59
==================================

Carbohydrate-active enzymes of this genome, by CAZy family (locus or protein name [GenBank protein]).
Taxonomy ID: 2918765
Lineage: cellular organisms; Bacteria; Pseudomonadati; Pseudomonadota; Alphaproteobacteria; Sphingomonadales; Sphingomonadaceae; Sphingomonas
Glycoside Hydrolases (GH) in 58 proteins; GlycosylTransferases (GT) in 47 proteins; Carbohydrate Esterases (CE) in 2 proteins; Carbohydrate-Binding Modules (CBM) in 8 proteins

GH2
  NMP03_08150 [UUL81210.1]
GH3
  NMP03_08015 [UUL84114.1]
  NMP03_08180 [UUL81216.1]
  NMP03_03340 [UUL83280.1]
  NMP03_03785 [UUL83364.1]
GH5
  NMP03_15150 [UUL82485.1]
  NMP03_15640 (fragment) [UUL82580.1]
  NMP03_07375 [UUL84000.1]
GH9
  NMP03_08175 [UUL81215.1]
GH10
  NMP03_08165 [UUL81213.1]
  NMP03_11315 [UUL81784.1]
GH11
  NMP03_15135 [UUL82482.1]
GH13
  NMP03_15155 [UUL82486.1]
  NMP03_12990 [UUL82092.1]
  NMP03_15160 [UUL82487.1]
  NMP03_04770 [UUL83543.1]
  NMP03_04740 (TreY) [UUL83538.1]
  NMP03_04765 (TreS) [UUL83542.1]
GH15
  NMP03_02335 [UUL83094.1]
GH16
  NMP03_14640 [UUL82393.1]
  NMP03_14620 [UUL82389.1]
  NMP03_14665 [UUL82397.1]
  NMP03_14735 [UUL82407.1]
  NMP03_07570 [UUL84037.1]
GH23
  NMP03_13950 [UUL82268.1]
  NMP03_15560 [UUL82564.1]
  NMP03_03855 [UUL83377.1]
  NMP03_04690 [UUL83528.1]
GH25
  NMP03_00495 (fragment) [UUL82762.1]
GH27+CBM51
  NMP03_02485 [UUL84152.1]
GH35
  NMP03_03905 [UUL83385.1]
GH39
  NMP03_02480 [UUL83122.1]
GH43
  NMP03_07360 [UUL83997.1]
  NMP03_07380 [UUL84220.1]
  NMP03_02845 [UUL83189.1]
  NMP03_02875 [UUL83194.1]
GH43+CBM91
  NMP03_08135 [UUL81207.1]
  NMP03_08170 [UUL81214.1]
  NMP03_02855 [UUL83191.1]
GH51
  NMP03_02860 [UUL84156.1]
GH54
  NMP03_09750 [UUL81495.1]
GH67
  NMP03_08230 [UUL81225.1]
GH77
  NMP03_04745 (MalQ) [UUL83539.1]
GH92
  NMP03_07480 (fragment) [UUL84019.1]
GH95
  NMP03_02495 [UUL83124.1]
GH102
  NMP03_02005 [UUL83031.1]
GH103
  NMP03_04320 [UUL83459.1]
GH108
  NMP03_10490 [UUL81627.1]
GH115
  NMP03_08145 [UUL81209.1]
GH130
  NMP03_12985 [UUL82091.1]
  NMP03_11440 [UUL81809.1]
  NMP03_02655 [UUL83155.1]
GH144
  NMP03_03800 [UUL83367.1]
GH146
  NMP03_14475 [UUL82362.1]
GHnc
  NMP03_01110 [UUL82872.1]
GT1
  NMP03_15645 (fragment) [UUL82581.1]
GT2
  NMP03_14635 (fragment) [UUL82392.1]
  NMP03_14600 [UUL82386.1]
  NMP03_14585 [UUL82383.1]
  NMP03_14450 [UUL82357.1]
  NMP03_14625 [UUL82390.1]
  NMP03_15070 [UUL82469.1]
  NMP03_13405 [UUL82170.1]
  NMP03_00815 [UUL84340.1]
  NMP03_09390 (fragment) [UUL81427.1]
  NMP03_11220 [UUL81766.1]
  NMP03_02955 [UUL83209.1]
GT4
  NMP03_13415 [UUL82172.1]
  NMP03_13445 [UUL82178.1]
  NMP03_15060 [UUL82467.1]
  NMP03_15055 [UUL82466.1]
  NMP03_14460 [UUL82359.1]
  NMP03_14445 [UUL82356.1]
  NMP03_12995 [UUL82093.1]
  NMP03_13465 [UUL82182.1]
  NMP03_15035 [UUL82462.1]
  NMP03_14755 [UUL82411.1]
  NMP03_09130 [UUL81384.1]
  NMP03_10260 [UUL81586.1]
  NMP03_09555 [UUL81459.1]
  NMP03_10275 [UUL81588.1]
  NMP03_11435 [UUL81808.1]
  NMP03_08650 [UUL81298.1]
  NMP03_01225 [UUL82891.1]
  NMP03_02470 [UUL83120.1]
GT20
  NMP03_02340 [UUL83095.1]
GT28
  NMP03_00675 (fragment) [UUL84335.1]
GT39
  NMP03_00820 [UUL82819.1]
GT51
  NMP03_13650 [UUL82215.1]
  NMP03_12215 [UUL81947.1]
  NMP03_10215 [UUL81577.1]
  NMP03_09835 [UUL81510.1]
  NMP03_05455 (MtgA) [UUL83661.1]
GT94
  NMP03_14540 (fragment) [UUL82375.1]
GT119
  NMP03_03935 (RodA) [UUL83388.1]
  NMP03_00670 [UUL82795.1]
GT121
  NMP03_13600 [UUL82205.1]
GT122
  NMP03_15040 [UUL82463.1]
GTnc
  NMP03_14455 [UUL82358.1]
  NMP03_14630 (fragment) [UUL82391.1]
  NMP03_15065 (fragment) [UUL82468.1]
  NMP03_15860 [UUL82621.1]
CE15
  NMP03_03220 [UUL83256.1]
CE20
  NMP03_02850 [UUL83190.1]
CBM48+GH13
  NMP03_04760 (GlgB) [UUL84177.1]
  NMP03_04750 (TreZ) [UUL83540.1]
  NMP03_04755 (GlgX) [UUL83541.1]
CBM50+CBM50
  NMP03_04940 [UUL83572.1]